MapMan bin: RNA processing > pre-mRNA splicing > U2-type-intron-specific major spliceosome > U2 small nuclear ribonucleoprotein particle (snRNP) > protein factor (U2B)
Species: Carica papaya
Database: MapMan bin assignment (PLAZA 5.0)
Identifier: 16.2.1.2.2
Parent bin: RNA processing > pre-mRNA splicing > U2-type-intron-specific major spliceosome > U2 small nuclear ribonucleoprotein particle (snRNP)

Genes assigned to this bin (1):
- Cpa.g.sc2.341
